Protein biosynthesis > organelle machinery > plastidial ribosome > small ribosomal subunit proteome > component psRPS19
Petunia axillaris, MapMan bin assignment (PLAZA 5.0)

Identifier: 17.7.2.2.19
Parent bin: Protein biosynthesis > organelle machinery > plastidial ribosome > small ribosomal subunit proteome

Genes assigned to this bin (1):
- Peaxi162Scf00299g00117
